Hexose metabolism in Dyella jiangningensis

Class: Carbohydrate metabolism. Proteins placed by automatic annotation (unreviewed entries).

Member: aldose 1-epimerase (EC 5.1.3.3). Genes: CA260_01080 (A0A328P7J1)
  alpha-D-glucose = beta-D-glucose [RHEA:10264]
